One subsystem of 2172536.3 (emmamglass/ProbioticsAndWomensHealth), a genome-scale metabolic model of Solilutibacter oculi: 3 reactions and 3 genes.
The model file names no subsystems; reactions are grouped by the subsystem or pathway that their identifiers have in BiGG, VMH, KEGG or MetaCyc, so a group may be only a fragment of its pathway.
Gene identifiers with a prefix, such as lue:DCD74_06680, appear to be sequence matches in KEGG and can belong to other species.

reaction | equation | compartment | EC | gene rule | PMID
Myo-Inositol-Hexaphosphate 3-Phosphohydrolase | Phytate + H2O <=> Inositol 1,2,4,5,6-pentakisphosphate + Phosphate | cytosol | 3.1.3.62, 3.1.3.8 | lue:DCD74_06680 or nfl:COO91_00480 | -
1D-myo-Inositol 1-phosphate phosphohydrolase | Inositol 1-phosphate + H2O => L-Inositol + Phosphate | cytosol | 3.1.3.25 | lue:DCD74_06630 | -
1D-myo-Inositol 4-phosphate phosphohydrolase | Inositol 4-phosphate + H2O => Phosphate + L-Inositol | cytosol | 3.1.3.25 | lue:DCD74_06630 | -

Subsystem: Inositol phosphate metabolism